Organism: Galdieria sulphuraria
Source: MapMan bin assignment (Mercator4 X4, Ensembl Plants 39)

Genes assigned to this bin (2):
- Gasu_55230 (monovalent cation:H+ antiporter-1, CPA1 family)
- Gasu_00640 (monovalent cation:H+ antiporter-1, CPA1 family)

MapMan bin: External stimuli response > salinity > SOS (Salt Overly Sensitive) signalling pathway > SOS1 sodium:proton antiporter
Identifier: 26.5.1.2
Parent bin: External stimuli response > salinity > SOS (Salt Overly Sensitive) signalling pathway
